A KEGG organism pathway
Organism: Microbulbifer hydrolyticus (Prokaryotes > Bacteria > other Gammaproteobacteria > Microbulbifer)
The steps and any description are KEGG's general ones. This genome's genes are matched to them by orthology.

## Reaction sequence 1 (genes listed for only part of it)
Step 1: L-Tyrosine <=> 3-(4-Hydroxyphenyl)pyruvate. L-Tyrosine + 2-Oxoglutarate <=> 3-(4-Hydroxyphenyl)pyruvate + L-Glutamate (R00734, EC 2.6.1.1, 2.6.1.9). Catalysed by aspartate aminotransferase: GTQ55_09980; histidinol-phosphate aminotransferase: GTQ55_02475, GTQ55_03705.
Step 2: 3-(4-Hydroxyphenyl)pyruvate => Homogentisate. 3-(4-Hydroxyphenyl)pyruvate + Oxygen <=> Homogentisate + CO2 (R02521, EC 1.13.11.27). Catalysed by 4-hydroxyphenylpyruvate dioxygenase: hppD (GTQ55_17240).
Step 3: Homogentisate => 4-Maleylacetoacetate. Reaction R02519. No gene is listed for this step.
Step 4: 4-Maleylacetoacetate <=> 4-Fumarylacetoacetate (R03181, EC 5.2.1.2). Catalysed by maleylacetoacetate isomerase: maiA (GTQ55_09990).
Step 5: 4-Fumarylacetoacetate => Acetoacetate + Fumarate. Acetoacetate + Fumarate <=> 4-Fumarylacetoacetate + H2O (R01364, EC 3.7.1.2). Catalysed by fumarylacetoacetate (FAA) hydrolase: GTQ55_17230.

## Further reactions
- 5-Carboxymethyl-2-hydroxymuconate <=> 5-Carboxy-2-oxohept-3-enedioate (R04379, EC 5.3.3.10). Catalysed by 5-carboxymethyl-2-hydroxymuconate isomerase: GTQ55_11940.
- Tyramine => 4-Hydroxyphenylacetaldehyde. Tyramine + H2O + Oxygen <=> 4-Hydroxyphenylacetaldehyde + Ammonia + Hydrogen peroxide (R02382, EC 1.4.3.4). Catalysed by monoamine oxidase: GTQ55_02525, GTQ55_06625.
- Succinate semialdehyde => Succinate. Succinate semialdehyde + NAD+ + H2O <=> Succinate + NADH + H+ (R00713, EC 1.2.1.16). Catalysed by succinate-semialdehyde dehydrogenase / glutarate-semialdehyde dehydrogenase: GTQ55_12925, GTQ55_16460.
- Succinate semialdehyde => Succinate. Succinate semialdehyde + NADP+ + H2O <=> Succinate + NADPH + H+ (R00714, EC 1.2.1.16, 1.2.1.79). Catalysed by succinate-semialdehyde dehydrogenase / glutarate-semialdehyde dehydrogenase: GTQ55_12925, GTQ55_16460.
- Dopamine => 3,4-Dihydroxyphenylacetaldehyde. Dopamine + H2O + Oxygen <=> 3,4-Dihydroxyphenylacetaldehyde + Ammonia + Hydrogen peroxide (R04300, EC 1.4.3.4). Catalysed by monoamine oxidase: GTQ55_02525, GTQ55_06625.
- 3-Methoxytyramine => 3-Methoxy-4-hydroxyphenylacetaldehyde. 3-Methoxytyramine + H2O + Oxygen <=> 3-Methoxy-4-hydroxyphenylacetaldehyde + Hydrogen peroxide + Ammonia (R04890, EC 1.4.3.4). Catalysed by monoamine oxidase: GTQ55_02525, GTQ55_06625.
- L-Noradrenaline => 3,4-Dihydroxymandelaldehyde. L-Noradrenaline + H2O + Oxygen <=> 3,4-Dihydroxymandelaldehyde + Ammonia + Hydrogen peroxide (R02532, EC 1.4.3.4). Catalysed by monoamine oxidase: GTQ55_02525, GTQ55_06625.
- L-Normetanephrine => 3-Methoxy-4-hydroxyphenylglycolaldehyde. L-Normetanephrine + H2O + Oxygen <=> 3-Methoxy-4-hydroxyphenylglycolaldehyde + Ammonia + Hydrogen peroxide (R04893, EC 1.4.3.4). Catalysed by monoamine oxidase: GTQ55_02525, GTQ55_06625.
- L-Adrenaline => 3,4-Dihydroxymandelaldehyde. L-Adrenaline + H2O + Oxygen <=> 3,4-Dihydroxymandelaldehyde + Methylamine + Hydrogen peroxide (R02919, EC 1.4.3.4). Catalysed by monoamine oxidase: GTQ55_02525, GTQ55_06625.
- L-Metanephrine => 3-Methoxy-4-hydroxyphenylglycolaldehyde. L-Metanephrine + H2O + Oxygen <=> 3-Methoxy-4-hydroxyphenylglycolaldehyde + Hydrogen peroxide + Methylamine (R04894, EC 1.4.3.4). Catalysed by monoamine oxidase: GTQ55_02525, GTQ55_06625.
- 3,4-Dihydroxyphenylethyleneglycol <=> 3,4-Dihydroxymandelaldehyde. 3,4-Dihydroxyphenylethyleneglycol + NAD+ <=> 3,4-Dihydroxymandelaldehyde + NADH + H+ (R04880, EC 1.1.1.1). Catalysed by S-(hydroxymethyl)glutathione dehydrogenase / alcohol dehydrogenase: GTQ55_03805.

This pathway is Tyrosine metabolism - Microbulbifer hydrolyticus.
KEGG pathway mhyd00350
Class: Metabolism > Amino acid metabolism
